Pathway: Fatty acid degradation - Clavibacter californiensis
KEGG pathway ccaf00071
Organism: Clavibacter californiensis (Prokaryotes > Bacteria > Actinomycetota > Clavibacter)
Projected from a reference pathway through KEGG orthologs, so not all of it need apply to this organism.
Only part of this genome's gene assignments is listed here.
Class: Metabolism > Lipid metabolism

[beta-Oxidation (module M00087, partly present)]
1) Palmitoyl-CoA => trans-Hexadec-2-enoyl-CoA. Palmitoyl-CoA + FAD <=> trans-Hexadec-2-enoyl-CoA + FADH2 (R01279, EC 1.3.3.6). Catalysed by acyl-CoA oxidase: FGD68_06110.
2) trans-Hexadec-2-enoyl-CoA <=> (S)-3-Hydroxyhexadecanoyl-CoA. Reaction R04738.
3) (S)-3-Hydroxyhexadecanoyl-CoA <=> 3-Oxopalmitoyl-CoA. Reaction R04737.
4) 3-Oxopalmitoyl-CoA <=> Tetradecanoyl-CoA + Acetyl-CoA. Tetradecanoyl-CoA + Acetyl-CoA <=> CoA + 3-Oxopalmitoyl-CoA (R03991, EC 2.3.1.16). Catalysed by acetyl-CoA acyltransferase: FGD68_10740.
5) Tetradecanoyl-CoA => trans-Tetradec-2-enoyl-CoA. Tetradecanoyl-CoA + FAD <=> trans-Tetradec-2-enoyl-CoA + FADH2 (R03990, EC 1.3.3.6). Catalysed by acyl-CoA oxidase: FGD68_06110.
6) trans-Tetradec-2-enoyl-CoA <=> (S)-3-Hydroxytetradecanoyl-CoA. Reaction R04740.
7) (S)-3-Hydroxytetradecanoyl-CoA <=> 3-Oxotetradecanoyl-CoA. Reaction R04739.
8) 3-Oxotetradecanoyl-CoA <=> Lauroyl-CoA + Acetyl-CoA. Lauroyl-CoA + Acetyl-CoA <=> CoA + 3-Oxotetradecanoyl-CoA (R03858, EC 2.3.1.16). Catalysed by acetyl-CoA acyltransferase: FGD68_10740.
9) Lauroyl-CoA => 2-trans-Dodecenoyl-CoA. Lauroyl-CoA + FAD <=> 2-trans-Dodecenoyl-CoA + FADH2 (R03857, EC 1.3.3.6). Catalysed by acyl-CoA oxidase: FGD68_06110.
10) 2-trans-Dodecenoyl-CoA <=> (S)-3-Hydroxydodecanoyl-CoA. Reaction R04170.
11) (S)-3-Hydroxydodecanoyl-CoA <=> 3-Oxododecanoyl-CoA. Reaction R04741.
12) 3-Oxododecanoyl-CoA <=> Decanoyl-CoA + Acetyl-CoA. Decanoyl-CoA + Acetyl-CoA <=> CoA + 3-Oxododecanoyl-CoA (R04742, EC 2.3.1.16). Catalysed by acetyl-CoA acyltransferase: FGD68_10740.
13) Decanoyl-CoA => trans-Dec-2-enoyl-CoA. Decanoyl-CoA + FAD <=> trans-Dec-2-enoyl-CoA + FADH2 (R04754, EC 1.3.3.6). Catalysed by acyl-CoA oxidase: FGD68_06110.
14) trans-Dec-2-enoyl-CoA <=> (S)-Hydroxydecanoyl-CoA. Reaction R04744.
15) (S)-Hydroxydecanoyl-CoA <=> 3-Oxodecanoyl-CoA. Reaction R04743.
16) 3-Oxodecanoyl-CoA <=> Octanoyl-CoA + Acetyl-CoA. Octanoyl-CoA + Acetyl-CoA <=> CoA + 3-Oxodecanoyl-CoA (R03778, EC 2.3.1.16). Catalysed by acetyl-CoA acyltransferase: FGD68_10740.
17) Octanoyl-CoA => trans-Oct-2-enoyl-CoA. Octanoyl-CoA + FAD <=> trans-Oct-2-enoyl-CoA + FADH2 (R03777, EC 1.3.3.6). Catalysed by acyl-CoA oxidase: FGD68_06110.
18) trans-Oct-2-enoyl-CoA <=> (S)-3-Hydroxyoctanoyl-CoA. Reaction R04746.
19) (S)-3-Hydroxyoctanoyl-CoA <=> 3-Oxooctanoyl-CoA. Reaction R04745.
20) 3-Oxooctanoyl-CoA <=> Hexanoyl-CoA + Acetyl-CoA. Hexanoyl-CoA + Acetyl-CoA <=> CoA + 3-Oxooctanoyl-CoA (R04747, EC 2.3.1.16). Catalysed by acetyl-CoA acyltransferase: FGD68_10740.
21) Hexanoyl-CoA => trans-Hex-2-enoyl-CoA. Hexanoyl-CoA + FAD <=> trans-Hex-2-enoyl-CoA + FADH2 (R04751, EC 1.3.3.6). Catalysed by acyl-CoA oxidase: FGD68_06110.
22) trans-Hex-2-enoyl-CoA <=> (S)-Hydroxyhexanoyl-CoA. Reaction R04749.
23) (S)-Hydroxyhexanoyl-CoA <=> 3-Oxohexanoyl-CoA. Reaction R04748.
24) 3-Oxohexanoyl-CoA <=> Butanoyl-CoA + Acetyl-CoA. Acetyl-CoA + Butanoyl-CoA <=> CoA + 3-Oxohexanoyl-CoA (R01177, EC 2.3.1.16). Catalysed by acetyl-CoA acyltransferase: FGD68_10740.
25) Butanoyl-CoA => Crotonoyl-CoA. Butanoyl-CoA + FAD <=> FADH2 + Crotonoyl-CoA (R01175, EC 1.3.3.6). Catalysed by acyl-CoA oxidase: FGD68_06110.
26) Crotonoyl-CoA <=> (S)-3-Hydroxybutanoyl-CoA. Reaction R03026.
27) (S)-3-Hydroxybutanoyl-CoA <=> Acetoacetyl-CoA. Reaction R01975.
28) Acetoacetyl-CoA <=> Acetyl-CoA. 2 Acetyl-CoA <=> CoA + Acetoacetyl-CoA (R00238, EC 2.3.1.16). Catalysed by acetyl-CoA acyltransferase: FGD68_10740.

[Further reactions]
* Hexadecanoic acid <=> Palmitoyl-CoA. ATP + Hexadecanoic acid + CoA <=> AMP + Palmitoyl-CoA + Diphosphate (R01280, EC 6.2.1.3). Catalysed by long-chain-fatty-acid---CoA ligase: FGD68_09445, FGD68_09465, FGD68_11855, FGD68_14400.
* Glutaryl-CoA => Crotonoyl-CoA. Glutaryl-CoA + FAD <=> FADH2 + Crotonoyl-CoA + CO2 (R02487, EC 1.3.8.6). Catalysed by glutaryl-CoA dehydrogenase: FGD68_07210.
* Primary alcohol <=> Aldehyde. Primary alcohol + NAD+ <=> Aldehyde + NADH + H+ (R00623, EC 1.1.1.1). Catalysed by alcohol dehydrogenase, propanol-preferring: FGD68_08455, FGD68_13105.

[Modules complete in this genome]
* beta-Oxidation, acyl-CoA synthesis (M00086)
